Organism: Methylobacterium radiodurans. Proteins placed by automatic annotation (unreviewed entries).

Sub-pathway: AMP from ADP
Step 1 of 1: adenylate kinase (EC 2.7.4.3). Genes: adk (DK427_18715, A0A2U8VUW2)
  AMP + ATP = 2 ADP [RHEA:12973]

Sub-pathway: AMP from adenine
Step 1 of 1: adenine phosphoribosyltransferase (EC 2.4.2.7). Genes: apt (DK427_02235, A0A2U8VMP9)
  AMP + diphosphate = 5-phospho-alpha-D-ribose 1-diphosphate + adenine [RHEA:16609]

Pathway: AMP biosynthesis via salvage pathway (purine metabolism) in Methylobacterium radiodurans.
